Taurine and hypotaurine metabolism - Proteus appendicitidis
KEGG pathway papp00430
Organism: Proteus appendicitidis (Prokaryotes > Bacteria > Enterobacteria > Proteus)
The steps and any description are KEGG's general ones. This genome's genes are matched to them by orthology.
Only part of this genome's gene assignments is listed here.
Class: Metabolism > Metabolism of other amino acids

Phosphate acetyltransferase-acetate kinase pathway, acetyl-CoA => acetate (module M00579, complete in this genome):
1) Acetyl-CoA <=> Acetyl phosphate. Acetyl-CoA + Orthophosphate <=> CoA + Acetyl phosphate (R00230, EC 2.3.1.8). Catalysed by phosphate acetyltransferase: pta (QQS39_12540).
2) Acetyl phosphate <=> Acetate. ATP + Acetate <=> ADP + Acetyl phosphate (R00315, EC 2.7.2.1). Catalysed by acetate kinase: ackA (QQS39_12535).

Further reactions:
Taurine => 5-L-Glutamyl-taurine. (5-L-Glutamyl)-peptide + Taurine <=> Peptide + 5-L-Glutamyl-taurine (R01687, EC 2.3.2.2). Catalysed by gamma-glutamyltranspeptidase / glutathione hydrolase: ggt (QQS39_03520).

Modules complete in this genome:
Phosphate acetyltransferase-acetate kinase pathway, acetyl-CoA => acetate (M00579)
